Menaquinone biosynthesis in Candidatus Babela massiliensis 673862

Genome GCF_000513475.1 (Other_Bacteria); 2 of 12 orthologous groups present.

- MenH, 2-succinyl-6-hydroxy-2,4-cyclohexadiene-1-carboxylate synthase (COG0596; EC 4.2.99.20): BABL1_RS00145 (WP_023790917.1, 274 aa), BABL1_RS00575 (WP_023791094.1, 321 aa)
  5-enolpyruvoyl-6-hydroxy-2-succinyl-cyclohex-3-ene-1-carboxylate = (1R,6R)-6-hydroxy-2-succinyl-cyclohexa-2,4-diene-1-carboxylate + pyruvate
- MenE/FadK, O-succinylbenzoic acid-CoA ligase (COG0318; EC 6.2.1.26): BABL1_RS01260 (WP_023791344.1, 508 aa)
  2-succinylbenzoate + ATP + CoA = 2-succinylbenzoyl-CoA + AMP + diphosphate
Not found in this genome: MenF (COG1169), MenD (COG1165), MenC (COG1441), MenB (COG0447), FadM (COG0824), MenA (COG1575), MqnA (COG1427), Add (COG1816), MtnN (COG0775), MqnD (COG2107)
